L-tyrosine degradation I

Organism: Zea mays HP301
Source: MaizeGDB_E2P2_HP301 E2P2 pathway table (computationally predicted pathway/genome database)

Identifier: TYRFUMCAT-PWY
Synonyms: tyrosine fumarate catabolism
Pathway class: L-tyrosine Degradation
Evidence in the reference record: computational

Summary (from the reference record of this pathway):
This pathway of L-tyrosine degradation has been characterized in mammals, some bacteria, and the fungi Aspergillus nidulans and Aspergillus fumigatus [PMID 9734339, 7568087, 15262943, 19028908] and reviewed in [PMID 15581571] and [PMID 11567547]. L-Phenylalanine degradation shares this pathway after its initial hydroxylation to L-tyrosine (see MetaCyc pathway L-phenylalanine degradation I (aerobic)). Aspergillus nidulans also degrades phenylacetate via 2-hydroxyphenylacetate to homogentisate using this pathway [PMID 7673153]. The pathway ends in intermediates of central metabolism, as indicated by the pathway links. Deficiencies of enzymes in this pathway have been associated with several human genetic disorders (as indicated in the comments for the individual enzymes in this pathway). Homogentisate is a central intermediate. In addition to being further catabolized, it can also be a biosynthetic precursor for melanins (in [PMID 8071207]), and is used by higher plants in the biosynthesis of plastoquinone and tocopherols (in [PMID 15157070] and reviewed in [PMID 15581571]) (see MetaCyc pathways plastoquinol-9 biosynthesis I and vitamin E biosynthesis (tocopherols)).

This pathway does not occur in Escherichia coli and Salmonella, which cannot utilize L-tyrosine as a carbon and energy source (McFall, E. and Newman E. G. in [Neidhardt87]). The pathway is also lacking in the yeast Saccharomyces cerevisiae which uses a limited number of carbon sources for growth, but can use most amino acids as sole nitrogen source (in [PMID 15933030]) (see MetaCyc pathways L-phenylalanine degradation II (anaerobic) and L-phenylalanine degradation III).

A variation of this pathway has been reported in some Gram positive bacteria that can degrade L-tyrosine via 2,5-dihydroxyphenylacetate (homoprotocatechuate), rather than homogentisate, to pyruvate and succinate [PMID 931949, 20216]. Another variation has been shown in the gram positive bacterium Nocardia sp. 239 which can degrade L-tyrosine to homogentisate via p-hydroxyphenylpyruvate, p-hydroxyphenylacetaldehyde, and p-hydroxyphenylacetate. D- and L-phenylalanine were similarly degraded by this organism via the corresponding non-hydroxylated compounds [deBoer88a]. There is also evidence that the yeast Yarrowia lipolytica can degrade tyrosine to homogentisate through these intermediates [PMID 11472920]. Among the archaea, however, there is little information regarding aromatic amino acid degradation, even in the well studied hyperthermophile Pyrococcus furiosus (in [PMID 15803651]), although a preliminary pathway has been proposed [PMID 8206994].

Reaction steps:
1. L-tyrosine + 2-oxoglutarate <=> 3-(4-hydroxyphenyl)pyruvate + L-glutamate (EC 2.6.1.1, 2.6.1.57, 2.6.1.5, 2.6.1.27; TYROSINE-AMINOTRANSFERASE-RXN)
   enzyme: aspartate transaminase, encoded by Zm00027ab123130, Zm00027ab123720, Zm00027ab139040, Zm00027ab286950, Zm00027ab288560, Zm00027ab341520, Zm00027ab341820
2. 3-(4-hydroxyphenyl)pyruvate + dioxygen => CO2 + homogentisate (EC 1.13.11.27; 4-HYDROXYPHENYLPYRUVATE-DIOXYGENASE-RXN)
   enzyme: 4-hydroxyphenylpyruvate dioxygenase, encoded by Zm00027ab236940, Zm00027ab309700
3. dioxygen + homogentisate => H+ + 4-maleyl-acetoacetate (EC 1.13.11.5; HOMOGENTISATE-12-DIOXYGENASE-RXN)
   enzyme: homogentisate 1,2-dioxygenase, encoded by Zm00027ab384370
4. 4-maleyl-acetoacetate => 4-fumaryl-acetoacetate (EC 5.2.1.2; MALEYLACETOACETATE-ISOMERASE-RXN)
   enzyme: maleylacetoacetate isomerase, encoded by Zm00027ab249000
5. 4-fumaryl-acetoacetate + H2O => fumarate + acetoacetate + H+ (EC 3.7.1.2; FUMARYLACETOACETASE-RXN)
   enzyme: fumarylacetoacetase, encoded by Zm00027ab209760, Zm00027ab240720

Genes (13): Zm00027ab123130, Zm00027ab123720, Zm00027ab139040, Zm00027ab286950, Zm00027ab288560, Zm00027ab341520, Zm00027ab341820, Zm00027ab236940, Zm00027ab309700, Zm00027ab384370, Zm00027ab249000, Zm00027ab209760, Zm00027ab240720
